Organism: Rhizobium grahamii CCGE 502. Proteins placed by automatic annotation (unreviewed entries).

Sub-pathway: L-leucine from 3-methyl-2-oxobutanoate
Step 1 of 4: 2-isopropylmalate synthase (EC 2.3.3.13). Genes: leuA (RGCCGE502_13629, S3HGB7)
  3-methyl-2-oxobutanoate + acetyl-CoA + H2O = (2S)-2-isopropylmalate + CoA + H(+) [RHEA:21524]
Step 2 of 4: 3-isopropylmalate dehydratase (EC 4.2.1.33). Genes: leuC (RGCCGE502_23595, S3HAR0), leuD (RGCCGE502_24095, S3HB35)
  (2R,3S)-3-isopropylmalate = (2S)-2-isopropylmalate [RHEA:32287]
Step 3 of 4: 3-isopropylmalate dehydrogenase (EC 1.1.1.85). Genes: leuB (RGCCGE502_24085, S3HCW2)
  (2R,3S)-3-isopropylmalate + NAD(+) = 4-methyl-2-oxopentanoate + CO2 + NADH [RHEA:32271]
Step 4 of 4: branched-chain-amino-acid transaminase (EC 2.6.1.42). Genes: RGCCGE502_12039 (S3HFJ1)
  L-valine + 2-oxoglutarate = 3-methyl-2-oxobutanoate + L-glutamate [RHEA:24813]
  L-leucine + 2-oxoglutarate = 4-methyl-2-oxopentanoate + L-glutamate [RHEA:18321]
  L-isoleucine + 2-oxoglutarate = (S)-3-methyl-2-oxopentanoate + L-glutamate [RHEA:24801]

Pathway: L-leucine biosynthesis (amino-acid biosynthesis) in Rhizobium grahamii CCGE 502.
